MapMan bin: Cell cycle > regulation > cyclin-dependent kinase complex > CKS scaffolding component
Species: Ostreococcus lucimarinus
Database: MapMan bin assignment (Mercator4 X4, Ensembl Plants 39)
Identifier: 13.1.2.8
Parent bin: Cell cycle > regulation > cyclin-dependent kinase complex

Genes assigned to this bin (1):
- OSTLU_35755 (hypothetical protein)
